Tetrahydrofolate biosynthesis in Nocardioides ginsengisegetis

Class: Cofactor biosynthesis. Proteins placed by automatic annotation (unreviewed entries).

Sub-pathway: 2-amino-4-hydroxy-6-hydroxymethyl-7,8-dihydropteridine diphosphate from 7,8-dihydroneopterin triphosphate
Step 3 of 4: dihydroneopterin aldolase (EC 4.1.2.25). Genes: FB382_003511 (A0A7W3J2Z8)
  7,8-dihydroneopterin = 6-hydroxymethyl-7,8-dihydropterin + glycolaldehyde [RHEA:10540]
Step 4 of 4: 2-amino-4-hydroxy-6-hydroxymethyldihydropteridine diphosphokinase (EC 2.7.6.3). Genes: FB382_003510 (A0A7W3J2W9)
  6-hydroxymethyl-7,8-dihydropterin + ATP = (7,8-dihydropterin-6-yl)methyl diphosphate + AMP + H(+) [RHEA:11412]

Sub-pathway: 7,8-dihydrofolate from 2-amino-4-hydroxy-6-hydroxymethyl-7,8-dihydropteridine diphosphate and 4-aminobenzoate
Step 1 of 2: dihydropteroate synthase (EC 2.5.1.15). Genes: FB382_003512 (A0A7W3J2S6)
  (7,8-dihydropterin-6-yl)methyl diphosphate + 4-aminobenzoate = 7,8-dihydropteroate + diphosphate [RHEA:19949]

Not placed at a step:
Other members. Genes: FB382_000168 (A0A7W3IWD2), FB382_001223 (A0A7W3P905)
